LPS core biosynthesis in Arenimonas fontis

Class: Bacterial outer membrane biogenesis. Proteins placed by automatic annotation (unreviewed entries).

Member: lipid IVA 3-deoxy-D-manno-octulosonic acid transferase (EC 2.4.99.12). Genes: F0415_09895 (A0A5B2Z8X7)
  lipid IVA (E. coli) + CMP-3-deoxy-beta-D-manno-octulosonate = alpha-Kdo-(2->6)-lipid IVA (E. coli) + CMP + H(+) [RHEA:28066]
Member: 3-deoxy-D-manno-octulosonic acid kinase (EC 2.7.1.166). Genes: kdkA (F0415_03135, A0A5B2ZBZ5)
  an alpha-Kdo-(2->6)-lipid IVA + ATP = a 4-O-phospho-alpha-Kdo-(2->6)-lipid IVA + ADP + H(+) [RHEA:74271]
